L-isoleucine biosynthesis in Acetivibrio mesophilus

Class: Amino-acid biosynthesis. Proteins placed by automatic annotation (unreviewed entries).

Sub-pathway: 2-oxobutanoate from pyruvate
Step 1 of 3: (R)-citramalate synthase (EC 2.3.3.21). Genes: EFD62_14390 (A0A4V1K1U9)
  pyruvate + acetyl-CoA + H2O = (3R)-citramalate + CoA + H(+) [RHEA:19045]

Sub-pathway: L-isoleucine from 2-oxobutanoate
Step 1 of 4: acetolactate synthase (EC 2.2.1.6). Genes: ilvN (EFD62_14400, A0A4Q0I1N9), ilvB (EFD62_14405, A0A4Q0I519), ilvB (EFD62_07405, A0A4V1K291)
  2 pyruvate + H(+) = (2S)-2-acetolactate + CO2 [RHEA:25249]
Step 2 of 4: ketol-acid reductoisomerase (NADP(+)) (EC 1.1.1.86); ketol-acid reductoisomerase [NAD(P)(+)] (EC 1.1.1.383). Genes: ilvC (EFD62_14395, A0A4Q0I1C6)
  (2R)-2,3-dihydroxy-3-methylbutanoate + NADP(+) = (2S)-2-acetolactate + NADPH + H(+) [RHEA:22068]
  (2R,3R)-2,3-dihydroxy-3-methylpentanoate + NADP(+) = (S)-2-ethyl-2-hydroxy-3-oxobutanoate + NADPH + H(+) [RHEA:13493]
Step 3 of 4: dihydroxy-acid dehydratase (EC 4.2.1.9). Genes: ilvD (EFD62_07400, A0A4Q0I599)
  (2R,3R)-2,3-dihydroxy-3-methylpentanoate = (S)-3-methyl-2-oxopentanoate + H2O [RHEA:27694]
  (2R)-2,3-dihydroxy-3-methylbutanoate = 3-methyl-2-oxobutanoate + H2O [RHEA:24809]
Step 4 of 4: branched-chain-amino-acid transaminase (EC 2.6.1.42). Genes: EFD62_05090 (A0A4Q0I5P8)
  L-leucine + 2-oxoglutarate = 4-methyl-2-oxopentanoate + L-glutamate [RHEA:18321]
  L-isoleucine + 2-oxoglutarate = (S)-3-methyl-2-oxopentanoate + L-glutamate [RHEA:24801]
  L-valine + 2-oxoglutarate = 3-methyl-2-oxobutanoate + L-glutamate [RHEA:24813]
